Monobactam biosynthesis - Lactococcus cremoris subsp. cremoris KW2
KEGG pathway llw00261
Organism: Lactococcus cremoris subsp. cremoris KW2 (Prokaryotes > Bacteria > Bacilli > Lactococcus)
Projected from a reference pathway through KEGG orthologs, so not all of it need apply to this organism.
Class: Metabolism > Biosynthesis of other secondary metabolites

## Reactions
  L-Aspartate => 4-Phospho-L-aspartate. ATP + L-Aspartate <=> ADP + 4-Phospho-L-aspartate (R00480, EC 2.7.2.4). Catalysed by aspartate kinase: kw2_0690.
  Pyruvate + L-Aspartate 4-semialdehyde => (2S,4S)-4-Hydroxy-2,3,4,5-tetrahydrodipicolinate. L-Aspartate 4-semialdehyde + Pyruvate <=> (2S,4S)-4-Hydroxy-2,3,4,5-tetrahydrodipicolinate + H2O (R10147, EC 4.3.3.7). Catalysed by 4-hydroxy-tetrahydrodipicolinate synthase: dapA (kw2_1580).
  (2S,4S)-4-Hydroxy-2,3,4,5-tetrahydrodipicolinate => 2,3,4,5-Tetrahydrodipicolinate. 2,3,4,5-Tetrahydrodipicolinate + NAD+ + H2O <=> (2S,4S)-4-Hydroxy-2,3,4,5-tetrahydrodipicolinate + NADH + H+ (R04198, EC 1.17.1.8). Catalysed by 4-hydroxy-tetrahydrodipicolinate reductase: dapB (kw2_1517).
  (2S,4S)-4-Hydroxy-2,3,4,5-tetrahydrodipicolinate => 2,3,4,5-Tetrahydrodipicolinate. 2,3,4,5-Tetrahydrodipicolinate + NADP+ + H2O <=> (2S,4S)-4-Hydroxy-2,3,4,5-tetrahydrodipicolinate + NADPH + H+ (R04199, EC 1.17.1.8). Catalysed by 4-hydroxy-tetrahydrodipicolinate reductase: dapB.

## Other genes on the map
  asd (kw2_1582): aspartate-semialdehyde dehydrogenase Asd [K00133; EC 1.2.1.11]
